dopamine beta-hydroxylase deficiency pathway
Heterocephalus glaber, Rat Genome Database Pathway Ontology annotations

A condition resulting from alterations in the pathways of norepinephrine and epinephrine biosynthesis due to defects in the dopamine beta-hydroxylase gene (DBH). DBH catalyzes the conversion of dopamine to norepinephrine, in turn the precursor to epinephrine.

Identifier: PW:0002208
Synonyms: dopamine beta hydroxylase deficiency pathway
Parent terms: is a autonomic nervous system disease pathway
Evidence codes: ISO sequence orthology

Genes annotated directly: ISO from SMPDB (16):
- Aoc1 (amine oxidase copper containing 1)
- Comt (catechol-O-methyltransferase)
- Dbh (dopamine beta-hydroxylase)
- Dct (dopachrome tautomerase)
- Ddc (dopa decarboxylase)
- Fah (fumarylacetoacetate hydrolase)
- Got1 (glutamic-oxaloacetic transaminase 1)
- Gstz1 (glutathione S-transferase zeta 1)
- Haao (3-hydroxyanthranilate 3,4-dioxygenase)
- Hgd (homogentisate 1,2-dioxygenase)
- Hpd (4-hydroxyphenylpyruvate dioxygenase)
- Maoa (monoamine oxidase A)
- Mif (macrophage migration inhibitory factor)
- Pnmt (phenylethanolamine N-methyltransferase)
- Tat (tyrosine aminotransferase)
- Tyr (tyrosinase)
